Taurine and hypotaurine metabolism - Aerosticca soli
KEGG pathway rbd00430
Organism: Aerosticca soli (Prokaryotes > Bacteria > other Gammaproteobacteria > Aerosticca)
Projected from a reference pathway through KEGG orthologs, so not all of it need apply to this organism.
Only part of this genome's gene assignments is listed here.
Class: Metabolism > Metabolism of other amino acids

Phosphate acetyltransferase-acetate kinase pathway, acetyl-CoA => acetate (module M00579, complete in this genome):
(1) Acetyl-CoA <=> Acetyl phosphate. Acetyl-CoA + Orthophosphate <=> CoA + Acetyl phosphate (R00230, EC 2.3.1.8). Catalysed by phosphate acetyltransferase: ALSL_0147.
(2) Acetyl phosphate <=> Acetate. ATP + Acetate <=> ADP + Acetyl phosphate (R00315, EC 2.7.2.1). Catalysed by acetate kinase: ALSL_0148.

Further reactions:
* L-Glutamate => 2-Oxoglutarate. L-Glutamate + NAD+ + H2O <=> 2-Oxoglutarate + Ammonia + NADH + H+ (R00243, EC 1.4.1.2). Catalysed by glutamate dehydrogenase: ALSL_1598.
* Taurine => 5-L-Glutamyl-taurine. (5-L-Glutamyl)-peptide + Taurine <=> Peptide + 5-L-Glutamyl-taurine (R01687, EC 2.3.2.2). Catalysed by gamma-glutamyltranspeptidase / glutathione hydrolase: ALSL_2413.
* L-Alanine <=> Pyruvate. L-Alanine + NAD+ + H2O <=> Pyruvate + Ammonia + NADH + H+ (R00396, EC 1.4.1.1). Catalysed by alanine dehydrogenase: ALSL_1608.

Modules complete in this genome:
* Phosphate acetyltransferase-acetate kinase pathway, acetyl-CoA => acetate (M00579)
